MapMan bin: Protein biosynthesis > ribosome biogenesis > large ribosomal subunit (LSU) > LSU processome > pre-60S ribosomal subunit nuclear assembly > assembly factor (NLE)
Species: Zea mays
Database: MapMan bin assignment (MapMan store resource 537)
Identifier: 17.1.2.2.1.12
Parent bin: Protein biosynthesis > ribosome biogenesis > large ribosomal subunit (LSU) > LSU processome > pre-60S ribosomal subunit nuclear assembly

Genes assigned to this bin (1):
- LOC100282591 (uncharacterized LOC100282591)
